A KEGG organism pathway
Organism: Liolophura japonica (common chiton) (Eukaryotes > Animals > other Protostomes > Mollusks)
Derived from the reference map by orthology, which does not show that the pathway is active here.
Only part of this genome's gene assignments is listed here.

[Genes]
135466606: LOW QUALITY PROTEIN: C-1-tetrahydrofolate synthase, cytoplasmic-like [K00288; EC 1.5.1.5, 3.5.4.9, 6.3.4.3]
135468805: betaine--homocysteine S-methyltransferase 1-like [K00544; EC 2.1.1.5]
135479334: betaine--homocysteine S-methyltransferase 1-like [K00544; EC 2.1.1.5]
135481780: betaine--homocysteine S-methyltransferase 1-like isoform X1 [K00544; EC 2.1.1.5]
135466258: 5-methyltetrahydrofolate--homocysteine methyltransferase [K00548; EC 2.1.1.13]
135467887: thymidylate synthase [K00560; EC 2.1.1.45]
135480848: folylpolyglutamate synthase [K01930; EC 6.3.2.17]
135473099: 5-formyltetrahydrofolate cyclo-ligase [K01934; EC 6.3.3.2]
135463507: multidrug resistance-associated protein 1-like [K05667]
135475604: multidrug resistance-associated protein 1-like [K05667]
135475710: multidrug resistance-associated protein 1-like isoform X1 [K05667]
135473766: ATP-binding cassette sub-family C member 4-like [K05673]
135470957: LOW QUALITY PROTEIN: broad substrate specificity ATP-binding cassette transporter ABCG2-like [K05681]
135475275: broad substrate specificity ATP-binding cassette transporter ABCG2-like isoform X1 [K05681]
135475778: uncharacterized protein LOC135475778 [K05681]
135473983: folate receptor alpha-like [K13649]
135475130: methylenetetrahydrofolate reductase (NADPH) [K25004; EC 1.5.1.53]

Name of this pathway: Folate transport and metabolism - Liolophura japonica (common chiton)
KEGG pathway ljp04981
Class: Organismal Systems > Digestive system
